Ectoine biosynthesis in Rhodopirellula baltica SH 1

Class: Amine and polyamine biosynthesis. Proteins placed by automatic annotation (unreviewed entries).

Sub-pathway: L-ectoine from L-aspartate 4-semialdehyde
Step 1 of 3: diaminobutyrate--2-oxoglutarate transaminase (EC 2.6.1.76). Genes: ectB (RB7275, Q7UNY5)
  L-2,4-diaminobutanoate + 2-oxoglutarate = L-aspartate 4-semialdehyde + L-glutamate [RHEA:11160]
